Tetrahydrofolate biosynthesis in Gordonia hirsuta DSM 44140 = NBRC 16056

Class: Cofactor biosynthesis. Proteins placed by automatic annotation (unreviewed entries).

Sub-pathway: 2-amino-4-hydroxy-6-hydroxymethyl-7,8-dihydropteridine diphosphate from 7,8-dihydroneopterin triphosphate
Step 3 of 4: dihydroneopterin aldolase (EC 4.1.2.25); 7,8-dihydroneopterin oxygenase (EC 1.13.11.81). Genes: folB (GOHSU_61_00130, L7LDX3)
  7,8-dihydroneopterin = 6-hydroxymethyl-7,8-dihydropterin + glycolaldehyde [RHEA:10540]
  7,8-dihydroneopterin + O2 = 7,8-dihydroxanthopterin + glycolaldehyde + formate + H(+) [RHEA:45332]
Step 4 of 4: 2-amino-4-hydroxy-6-hydroxymethyldihydropteridine diphosphokinase (EC 2.7.6.3). Genes: folK (GOHSU_61_00140, L7LFU1)
  6-hydroxymethyl-7,8-dihydropterin + ATP = (7,8-dihydropterin-6-yl)methyl diphosphate + AMP + H(+) [RHEA:11412]

Sub-pathway: 7,8-dihydrofolate from 2-amino-4-hydroxy-6-hydroxymethyl-7,8-dihydropteridine diphosphate and 4-aminobenzoate
Step 1 of 2: dihydropteroate synthase (EC 2.5.1.15). Genes: folP (GOHSU_61_00120, L7LCU3)
  (7,8-dihydropterin-6-yl)methyl diphosphate + 4-aminobenzoate = 7,8-dihydropteroate + diphosphate [RHEA:19949]

Sub-pathway: 5,6,7,8-tetrahydrofolate from 7,8-dihydrofolate
Step 1 of 1: dihydrofolate reductase (EC 1.5.1.3). Genes: folA (GOHSU_42_00220, L7LBN4)
  (6S)-5,6,7,8-tetrahydrofolate + NADP(+) = 7,8-dihydrofolate + NADPH + H(+) [RHEA:15009]

Not placed at a step:
Other members. Genes: GOHSU_04_00900 (L7L630)
